One subsystem of EMBL GEMs Mucilaginibacter gossypiicola Gh 48, a genome-scale metabolic model of Mucilaginibacter gossypiicola Gh 48: 13 reactions and 19 genes.
The model file names no subsystems; reactions are grouped by the subsystem or pathway that their identifiers have in BiGG, VMH, KEGG or MetaCyc, so a group may be only a fragment of its pathway.

1. Aspartate kinase, EC 2.7.2.4
   L-Aspartate + ATP <-> 4-Phospho-L-aspartate + ADP  (cytosol)
   Genes: WP_091210268.1 or WP_091211641.1 or WP_091212347.1

2. Aspartate-semialdehyde dehydrogenase, EC 1.2.1.11
   L-Aspartate 4-semialdehyde + NADP+ + Phosphate <-> 4-Phospho-L-aspartate + H+ + NADPH  (cytosol)
   Genes: WP_090534105.1

3. L-allo-threonine dehydrogenase, EC 1.1.1.381
   L-Allo-threonine + NADP+ <-> L-2-Amino-3-oxobutanoate + H+ + NADPH  (cytosol)
   Genes: WP_091212773.1 or WP_091222185.1

4. Homoserine dehydrogenase (NADPH), EC 1.1.1.3
   L-Homoserine + NADP+ <-> L-Aspartate 4-semialdehyde + H+ + NADPH  (cytosol)
   Genes: WP_091206983.1 or WP_091210268.1

5. Dihydrodipicolinate synthase
   L-Aspartate 4-semialdehyde + Pyruvate -> 2,3-Dihydrodipicolinate + H+ + 2 H2O  (cytosol)
   Genes: WP_091211014.1 or WP_091211042.1 or WP_091213381.1

6. Dihydrodipicolinate reductase (NADPH), EC 1.3.1.26
   2,3-Dihydrodipicolinate + H+ + NADPH -> NADP+ + 2,3,4,5-Tetrahydrodipicolinate  (cytosol)
   Genes: WP_091212880.1

7. Tetrahydrodipicolinate succinylase, EC 2.3.1.117
   H2O + Succinyl-CoA + 2,3,4,5-Tetrahydrodipicolinate -> CoA + N-Succinyl-2-L-amino-6-oxoheptanedioate  (cytosol)
   Genes: WP_091213702.1

8. Succinyldiaminopimelate transaminase, EC 2.6.1.17
   2-Oxoglutarate + N-Succinyl-LL-2,6-diaminoheptanedioate <-> L-Glutamate + N-Succinyl-2-L-amino-6-oxoheptanedioate  (cytosol)

9. Homoserine kinase, EC 2.7.1.39
   ATP + L-Homoserine -> ADP + H+ + O-Phospho-L-homoserine  (cytosol)
   Genes: WP_091210267.1

10. Threonine synthase, EC 4.2.3.1
   H2O + O-Phospho-L-homoserine -> Phosphate + L-Threonine  (cytosol)
   Genes: WP_091210266.1

11. Succinyl-diaminopimelate desuccinylase, EC 3.5.1.18
   H2O + N-Succinyl-LL-2,6-diaminoheptanedioate -> LL-2,6-Diaminoheptanedioate + Succinate  (cytosol)
   Genes: WP_091206182.1 or WP_091211831.1

12. Diaminopimelate epimerase, EC 5.1.1.7
   LL-2,6-Diaminoheptanedioate <-> Meso-2,6-Diaminoheptanedioate  (cytosol)
   Genes: WP_091222560.1

13. Diaminopimelate decarboxylase, EC 4.1.1.20
   Meso-2,6-Diaminoheptanedioate + H+ -> CO2 + L-Lysine  (cytosol)
   Genes: WP_091210969.1 or WP_091212345.1

Genes: WP_090534105.1, WP_091210268.1, WP_091211641.1, WP_091212347.1, WP_091212773.1, WP_091222185.1, WP_091210969.1, WP_091212345.1, WP_091222560.1, WP_091212880.1, WP_091211014.1, WP_091211042.1, WP_091213381.1, WP_091206983.1, WP_091210267.1, WP_091206182.1, WP_091211831.1, WP_091213702.1, WP_091210266.1

Subsystem: Threonine and Lysine Metabolism